MapMan bin: Protein translocation > nucleus > nucleocytoplasmic transport > nuclear pore complex (NPC) > linker subcomplex > scaffold nucleoporin (NUP88)
Species: Populus trichocarpa
Database: MapMan bin assignment (PLAZA 5.0)
Identifier: 23.5.1.1.3.2
Parent bin: Protein translocation > nucleus > nucleocytoplasmic transport > nuclear pore complex (NPC) > linker subcomplex

Genes assigned to this bin (2):
- LOC7494488 (nuclear pore complex protein NUP88)
- LOC18102695 (nuclear pore complex protein NUP88)
